# Solute transport > channels > MIP family > tonoplast intrinsic protein (TIP)

Organism: Vanilla planifolia
Source: MapMan bin assignment (PLAZA 5.0)

Genes assigned to this bin (5):
HPP92_007436 HPP92_008808 HPP92_020717 HPP92_022471 HPP92_027285

Identifier: 24.3.1.3
Parent bin: Solute transport > channels > MIP family
